Lipoprotein biosynthesis (diacylglyceryl transfer) in Marinobacter adhaerens

Class: Protein modification. Proteins placed by automatic annotation (unreviewed entries).

Member: phosphatidylglycerol--prolipoprotein diacylglyceryl transferase (EC 2.5.1.145). Genes: lgt (HLV39_13120, A0A851HYT9)
  L-cysteinyl-[prolipoprotein] + a 1,2-diacyl-sn-glycero-3-phospho-(1'-sn-glycerol) = an S-1,2-diacyl-sn-glyceryl-L-cysteinyl-[prolipoprotein] + sn-glycerol 1-phosphate + H(+) [RHEA:56712]
